acyl carrier protein metabolism

Organism: Catharanthus roseus
Source: CroseusCyc enzyme list, placed on PMN pathways by enzyme name (computationally predicted pathway/genome database)

Reactions in order:
1. all holo-acyl carrier proteins + H2O => 4'-phosphopantetheine + all apo-acyl carrier proteins + H+ (EC 3.1.4.14; 3.1.4.14-RXN)
   no enzyme is linked to this step in the database
   follows step 2
2. all apo-acyl carrier proteins + coenzyme A => adenosine 3',5'-bisphosphate + all holo-acyl carrier proteins + H+ (EC 2.7.8.7; HOLO-ACP-SYNTH-RXN)
   enzyme: holo-[acyl-carrier-protein] synthase, encoded by CRO_108483, CRO_138510, CRO_134548

Genes (3): CRO_108483, CRO_138510, CRO_134548

Identifier: PWY-6012
Synonyms: [acp] metabolism; ACP metabolism
Pathway class: Protein Modification
Evidence in the reference record: experimental

Summary (from the reference record of this pathway):
All polyketide synthases, fatty-acid synthases and non-ribosomal peptide synthases require post-translational modification of their constituent acyl-carrier-protein (ACP) domains to become catalytically active. The inactive apo-proteins are converted into their active holo-forms by transfer of the 4'-phosphopantetheine moiety of coenzyme A to the side chain hydroxy group of a conserved serine residue in each ACP domain. The human 4'-phosphopantetheinyl transferase enzyme can activate both the ACP domain of the human cytosolic multifunctional fatty acid synthase and that associated with human mitochondria as well as peptidyl-carrier and acyl-carrier proteins from prokaryotes [PMID 12815048]. In yeast, on the other hand, three different enzymes catalyze the activation of different ACP proteins. Removal of the 4-phosphopantetheinyl moiety from holo-ACP is carried out by EC 3.1.4.14, acyl carrier protein phosphodiesterase. The enzyme from E. coli has been characterized, and found not to be essential for growth. Its physiological role of is unknown [PMID 16107329].
